Organism: Acinetobacter beijerinckii CIP 110307. Proteins placed by automatic annotation (unreviewed entries).

Sub-pathway: L-homoserine from L-aspartate
Step 1 of 3: aspartate kinase (EC 2.7.2.4). Genes: F933_02914 (N9F887)
  L-aspartate + ATP = 4-phospho-L-aspartate + ADP [RHEA:23776]
Step 2 of 3: aspartate-semialdehyde dehydrogenase (EC 1.2.1.11). Genes: asd (F933_02288, N9FNZ8)
  L-aspartate 4-semialdehyde + phosphate + NADP(+) = 4-phospho-L-aspartate + NADPH + H(+) [RHEA:24284]
Step 3 of 3: homoserine dehydrogenase (EC 1.1.1.3). Genes: F933_02089 (N9FN55)
  L-homoserine + NAD(+) = L-aspartate 4-semialdehyde + NADH + H(+) [RHEA:15757]

Sub-pathway: O-succinyl-L-homoserine from L-homoserine
Step 1 of 1: homoserine O-succinyltransferase (EC 2.3.1.46). Genes: metXS (F933_01317, N9FPI9)
  L-homoserine + succinyl-CoA = O-succinyl-L-homoserine + CoA [RHEA:22008]

Sub-pathway: L-homocysteine from O-succinyl-L-homoserine
Step 1 of 1. Genes: metZ (F933_00945, N9FSE1)
  O-succinyl-L-homoserine + hydrogen sulfide = L-homocysteine + succinate [RHEA:27826]

Sub-pathway: L-methionine from L-homocysteine (MetH route)
Step 1 of 1: methionine synthase (EC 2.1.1.13). Genes: F933_03183 (N9DY52)
  (6S)-5-methyl-5,6,7,8-tetrahydrofolate + L-homocysteine = (6S)-5,6,7,8-tetrahydrofolate + L-methionine [RHEA:11172]

Pathway: L-methionine biosynthesis via de novo pathway (amino-acid biosynthesis) in Acinetobacter beijerinckii CIP 110307.
